model_VN_M9_vio-o2 (27410/group-assignment-2021-group_1_vibrio_natriegens_2021): Transport, Outer Membrane
Organism: Vibrio natriegens NBRC 15636 = ATCC 14048 = DSM 759
48 reactions and 20 genes.
The model file names no subsystems; reactions are grouped by the subsystem or pathway that their identifiers have in BiGG, VMH, KEGG or MetaCyc, so a group may be only a fragment of its pathway.

reaction | equation | compartment | EC | gene rule | PMID
14GLUCANtexi: 1,4-alpha-D-glucan transport via diffusion (extracellular to periplasm) irreversible | 1,4-alpha-D-glucan [extracellular space] -> 1,4-alpha-D-glucan [periplasm] | several | 2.4.1.161 | WP_014235001.1 | -
3_4DHBZt2: 3,4DHBZt2 | 3,4-Dihydroxybenzoate [extracellular space] <-> 3,4-Dihydroxybenzoate [periplasm] | several | - | WP_020336390.1 | -
3MBtex: 3-methylbutanoic acid transport via diffusion (extracellular to periplasm) | 3-Methylbutanoic acid [extracellular space] <-> 3-Methylbutanoic acid [periplasm] | several | - | WP_014231597.1 or WP_020335677.1 | -
4HBALDtex: 4-hydroxybenzaldehyde transport via diffusion (extracellular to periplasm) | 4-Hydroxybenzaldehyde [extracellular space] <-> 4-Hydroxybenzaldehyde [periplasm] | several | - | WP_014231597.1 or WP_020335677.1 | -
4HBZtex: 4-Hydroxybenzoate transport (extracellular) | 4-Hydroxybenzoate [extracellular space] <-> 4-Hydroxybenzoate [periplasm] | several | - | WP_014231597.1 or WP_020335677.1 | -
ADNtex: Adenosine transport via diffusion (extracellular to periplasm) | Adenosine [extracellular space] <-> Adenosine [periplasm] | several | - | WP_020334302.1 | -
ASO4tex: Arsenate transporter (extracellular to periplasm) | Arsenate [extracellular space] <-> Arsenate [periplasm] | several | - | WP_014231597.1 or WP_020335677.1 | -
BTOHtex: Butanol transport via diffusion (extracellular to periplasm) | Butanol [extracellular space] <-> Butanol [periplasm] | several | - | WP_014231597.1 or WP_020335677.1 | -
BZtex: Benzoate transport via diffusion (extracellular to periplasm) | Benzoate [extracellular space] <-> Benzoate [periplasm] | several | - | WP_014231597.1 or WP_020335677.1 | -
CMtpp: Chloramphenicol transport via TolC system | Chloramphenicol [periplasm] + H+ [periplasm] -> H+ [cytosol] + Chloramphenicol [extracellular space] | several | - | (WP_014230771.1 and WP_014231449.1) or (WP_014230771.1 and WP_020332918.1) or (WP_014231449.1 and WP_020332918.1) or (WP_014230771.1 and WP_014231449.1 and WP_020332918.1) | -
CRO4tex: Cromate transport via diffusion (extracellular to periplasm) | Chromate [extracellular space] <-> Chromate [periplasm] | several | - | WP_014231597.1 or WP_020335677.1 | -
DADNtex: Deoxyadenosine transport via diffusion (extracellular to periplasm) | Deoxyadenosine [extracellular space] <-> Deoxyadenosine [periplasm] | several | - | WP_020334302.1 | -
DCYTtex: Deoxycytidine transport via diffusion (extracellular to periplasm) | Deoxycytidine [extracellular space] <-> Deoxycytidine [periplasm] | several | - | WP_020334302.1 | -
DDCAtexi: Fatty acid (dodecanoate) transport via facilitated irreversible diffusion (extracellular to periplasm) | Dodecanoate (n-C12:0) [extracellular space] -> Dodecanoate (n-C12:0) [periplasm] | several | - | WP_020334905.1 | -
DOXRBCNtpp: Doxorubicin transport via TolC system | Doxorubicin [periplasm] + H+ [periplasm] -> H+ [cytosol] + Doxorubicin [extracellular space] | several | - | (WP_014230771.1 and WP_014231449.1) or (WP_014230771.1 and WP_020332918.1) or (WP_014231449.1 and WP_020332918.1) or (WP_014230771.1 and WP_014231449.1 and WP_020332918.1) | -
DURItex: Deoxyuridine transport via diffusion (extracellular to periplasm) | Deoxyuridine [extracellular space] <-> Deoxyuridine [periplasm] | several | - | WP_020334302.1 | -
FE3DCITtonex: Ferric-dicitrate transport via ton system (extracellular) | Fe(III)dicitrate [extracellular space] + H+ [periplasm] -> H+ [cytosol] + Fe(III)dicitrate [periplasm] | several | - | (WP_014231360.1 and WP_014231361.1 and WP_020334031.1) or (WP_014231360.1 and WP_014231361.1 and WP_020334635.1 and WP_049873777.1) | -
FEENTERtonex: Fe-enterobactin transport via ton system (extracellular) | Fe-enterobactin [extracellular space] + H+ [periplasm] -> H+ [cytosol] + Fe-enterobactin [periplasm] | several | - | (WP_014231360.1 and WP_014231361.1) or (WP_014231360.1 and WP_014231361.1 and WP_020334635.1) | -
FUSAtpp: Fusidic acid transport via TolC system | Fusidic acid [periplasm] + H+ [periplasm] -> H+ [cytosol] + Fusidic acid [extracellular space] | several | - | (WP_014230771.1 and WP_014231449.1) or (WP_014230771.1 and WP_020332918.1) or (WP_014231449.1 and WP_020332918.1) or (WP_014230771.1 and WP_014231449.1 and WP_020332918.1) | -
GUAtex: Guanine transport via diffusion (extracellular to periplasm) | Guanine [extracellular space] <-> Guanine [periplasm] | several | - | WP_014231597.1 or WP_020334302.1 or WP_020335677.1 | -
HCO3tex: Bicarbonate transport via diffusion (extracellular to periplasm) | Bicarbonate [extracellular space] <-> Bicarbonate [periplasm] | several | - | - | -
HDCAtexi: Hexadecanoate transport via facilitated irreversible diffusion (extracellular to periplasm) | Hexadecanoate (n-C16:0) [extracellular space] -> Hexadecanoate (n-C16:0) [periplasm] | several | - | WP_020334905.1 | -
HDCEAtexi: Hexadecenoate transport via facilitated irreversible diffusion (extracellular to periplasm) | Hexadecenoate (n-C16:1) [extracellular space] -> Hexadecenoate (n-C16:1) [periplasm] | several | - | WP_020334905.1 | -
HPAtex: 4-hydroxyphenylacetate transport via diffusion (extracellular to periplasm) | 4-Hydroxyphenylacetate [extracellular space] <-> 4-Hydroxyphenylacetate [periplasm] | several | - | WP_020333911.1 or WP_020334970.1 or WP_020335310.1 | -
INStex: Inosine transport via diffusion (extracellular to periplasm) | Inosine [extracellular space] <-> Inosine [periplasm] | several | - | WP_020334302.1 | -
LCYSTtex: L-cysteate transport via ABC system  (extracellular to periplasm) | L-Cysteate [extracellular space] <-> L-Cysteate [periplasm] | several | - | WP_014231597.1 or WP_020335677.1 | -
MALTHXtexi: Maltohexaose transport via diffusion (extracellular to periplasm) irreversible | Maltohexaose [extracellular space] -> Maltohexaose [periplasm] | several | - | WP_014235001.1 | -
MALTPTtexi: MaltopentaoseMaltotriose transport via diffusion (extracellular to periplasm) irreversible | Maltopentaose [extracellular space] -> Maltopentaose [periplasm] | several | - | WP_014235001.1 | -
MALTtexi: MaltoseMaltotriose transport via diffusion (extracellular to periplasm) irreversible | Maltose [extracellular space] -> Maltose [periplasm] | several | - | WP_014235001.1 | -
MALTTRtexi: Maltotriose transport via diffusion (extracellular to periplasm) irreversible | Maltotriose [extracellular space] -> Maltotriose [periplasm] | several | - | WP_014235001.1 | -
MALTTTRtexi: MaltotetraoseMaltotriose transport via diffusion (extracellular to periplasm) irreversible | Maltotetraose [extracellular space] -> Maltotetraose [periplasm] | several | - | WP_014235001.1 | -
MINCYCtpp: Minocycline transport via TolC system | H+ [periplasm] + Minocycline [periplasm] -> H+ [cytosol] + Minocycline [extracellular space] | several | - | (WP_014230771.1 and WP_014231449.1) or (WP_014230771.1 and WP_020332918.1) or (WP_014231449.1 and WP_020332918.1) or (WP_014230771.1 and WP_014231449.1 and WP_020332918.1) | -
N2tex: Nitrogen exchange, diffusion (extra-organism to periplasm) | Nitrogen [extracellular space] <-> Nitrogen [periplasm] | several | - | WP_014231597.1 or WP_020335677.1 | -
OCDCAtexi: Octadecanoate transport via facilitated irreversible diffusion (extracellular to periplasm) | Octadecanoate (n-C18:0) [extracellular space] -> Octadecanoate (n-C18:0) [periplasm] | several | - | WP_020334905.1 | -
OCDCEAtexi: Octadecenoate (n-C18:1) transport via facilitated irreversible diffusion (extracellular to periplasm) | Octadecenoate (n-C18:1) [extracellular space] -> Octadecenoate (n-C18:1) [periplasm] | several | - | WP_020334905.1 | -
OXFOtex: Oxalate:Formate antiporter (extracellular to periplasm) | Oxalate [extracellular space] <-> Oxalate [periplasm] | several | - | WP_014231597.1 or WP_020335677.1 | -
PHEMEtiex: Protoheme transport irreversible out via diffusion (periplasm to extracellular) | Protoheme [periplasm] -> Protoheme [extracellular space] | several | - | - | -
PPOHtex: Propanol transport via diffusion (extracellular to periplasm) | 1-Propanol [extracellular space] <-> 1-Propanol [periplasm] | several | - | WP_014231597.1 or WP_020335677.1 | -
SALCHS4FEtonex: Salmochelin S4 Fe III transport via ton system extracellular | H+ [periplasm] + Salmochelin-S4-Fe-III [extracellular space] -> H+ [cytosol] + Salmochelin-S4-Fe-III [periplasm] | several | - | (WP_020333503.1 and WP_020334732.1) or (WP_014231360.1 and WP_014231361.1 and WP_020334635.1) or (WP_014231360.1 and WP_014231361.1 and WP_020333489.1 and WP_020334635.1) | -
TOLtex: Toluene  outer membrane porin transport | Toluene [extracellular space] <-> Toluene [periplasm] | several | - | WP_014231597.1 or WP_020335677.1 | -
TTDCAtexi: Tetradecanoate transport via facilitated irreversible diffusion (extracellular to periplasm) | Tetradecanoate (n-C14:0) [extracellular space] -> Tetradecanoate (n-C14:0) [periplasm] | several | - | WP_020334905.1 | -
TTDCEAtexi: Tetradecenoate transport via facilitated irreversible diffusion (extracellular to periplasm) | Tetradecenoate (n-C14:1) [extracellular space] -> Tetradecenoate (n-C14:1) [periplasm] | several | - | WP_020334905.1 | -
TTRCYCtpp: Tetracycline transport via TolC system | H+ [periplasm] + Tetracycline [periplasm] -> H+ [cytosol] + Tetracycline [extracellular space] | several | - | (WP_014230771.1 and WP_014231449.1) or (WP_014230771.1 and WP_020332918.1) or (WP_014231449.1 and WP_020332918.1) or (WP_014230771.1 and WP_014231449.1 and WP_020332918.1) | -
URItex: Uridine transport via diffusion (extracellular to periplasm) | Uridine [extracellular space] <-> Uridine [periplasm] | several | - | WP_020334302.1 | -
NOVBCNtex: Novobiocin transport via diffusion (extracellular to periplasm) | Novobiocin [extracellular space] <-> Novobiocin [periplasm] | several | - | none (spontaneous) | -
NOVBCNtpp: Novobiocin transport via TolC system | H+ [periplasm] + Novobiocin [periplasm] -> H+ [cytosol] + Novobiocin [extracellular space] | several | - | (WP_014230771.1 and WP_014231449.1) or (WP_014230771.1 and WP_020332918.1) or (WP_014231449.1 and WP_020332918.1) or (WP_014230771.1 and WP_014231449.1 and WP_020332918.1) | -
RFAMPtex: Rifampin transport via diffusion (extracellular to periplasm) | Rifampin [extracellular space] <-> Rifampin [periplasm] | several | - | none (spontaneous) | -
RFAMPtpp: Rifampin transport via TolC system | H+ [periplasm] + Rifampin [periplasm] -> H+ [cytosol] + Rifampin [extracellular space] | several | - | (WP_014230771.1 and WP_014231449.1) or (WP_014230771.1 and WP_020332918.1) or (WP_014231449.1 and WP_020332918.1) or (WP_014230771.1 and WP_014231449.1 and WP_020332918.1) | -